Organism: Aspergillus piperis CBS 112811. Proteins placed by automatic annotation (unreviewed entries).

Sub-pathway: L-kynurenine from L-tryptophan
Step 2 of 2: arylformamidase (EC 3.5.1.9). Genes: BO85DRAFT_484691 (A0A8G1RA01)
  N-formyl-L-kynurenine + H2O = L-kynurenine + formate + H(+) [RHEA:13009]

Pathway: L-tryptophan degradation via kynurenine pathway (amino-acid degradation) in Aspergillus piperis CBS 112811.
